Phenylalanine, tyrosine and tryptophan biosynthesis - Deinococcus deserti
KEGG pathway ddr00400
Organism: Deinococcus deserti (Prokaryotes > Bacteria > Deinococcota > Deinococcus)
The steps and any description are KEGG's general ones. This genome's genes are matched to them by orthology.
Class: Metabolism > Amino acid metabolism

[Tryptophan biosynthesis, chorismate => tryptophan (module M00023, complete in this genome)]
1) Chorismate => Anthranilate. Chorismate + Ammonia <=> Anthranilate + Pyruvate + H2O (R00985, EC 4.1.3.27). Catalysed by anthranilate synthase component I: Deide_08990; anthranilate synthase component II: Deide_09000. Alternatively: Chorismate + L-Glutamine <=> Anthranilate + Pyruvate + L-Glutamate (R00986, EC 4.1.3.27). Catalysed by anthranilate synthase component I: Deide_08990; anthranilate synthase component II: Deide_09000.
2) Anthranilate <=> N-(5-Phospho-D-ribosyl)anthranilate. N-(5-Phospho-D-ribosyl)anthranilate + Diphosphate <=> Anthranilate + 5-Phospho-alpha-D-ribose 1-diphosphate (R01073, EC 2.4.2.18). Catalysed by anthranilate phosphoribosyltransferase: Deide_09010.
3) N-(5-Phospho-D-ribosyl)anthranilate <=> 1-(2-Carboxyphenylamino)-1-deoxy-D-ribulose 5-phosphate (R03509, EC 5.3.1.24). Catalysed by phosphoribosylanthranilate isomerase: trpF (Deide_23321); phosphoribosyl isomerase A: Deide_20190.
4) 1-(2-Carboxyphenylamino)-1-deoxy-D-ribulose 5-phosphate <=> Indoleglycerol phosphate. 1-(2-Carboxyphenylamino)-1-deoxy-D-ribulose 5-phosphate <=> Indoleglycerol phosphate + CO2 + H2O (R03508, EC 4.1.1.48). Catalysed by indole-3-glycerol phosphate synthase: Deide_14140.
5) Indoleglycerol phosphate <=> L-Tryptophan. L-Serine + Indoleglycerol phosphate <=> L-Tryptophan + D-Glyceraldehyde 3-phosphate + H2O (R02722, EC 4.2.1.20). Catalysed by tryptophan synthase alpha chain: Deide_11750; tryptophan synthase beta chain: Deide_11760.

[Shikimate pathway, phosphoenolpyruvate + erythrose-4P => chorismate (module M00022, partly present)]
1) Phosphoenolpyruvate + D-Erythrose 4-phosphate => 2-Dehydro-3-deoxy-D-arabino-heptonate 7-phosphate. Phosphoenolpyruvate + D-Erythrose 4-phosphate + H2O <=> 2-Dehydro-3-deoxy-D-arabino-heptonate 7-phosphate + Orthophosphate (R01826, EC 2.5.1.54). Catalysed by 3-deoxy-7-phosphoheptulonate synthase: Deide_18470; 3-deoxy-7-phosphoheptulonate synthase / chorismate mutase: aroA (Deide_05640).
2) 2-Dehydro-3-deoxy-D-arabino-heptonate 7-phosphate => 3-Dehydroquinate. 2-Dehydro-3-deoxy-D-arabino-heptonate 7-phosphate <=> 3-Dehydroquinate + Orthophosphate (R03083, EC 4.2.3.4). Catalysed by 3-dehydroquinate synthase: aroB (Deide_17670).
3) 3-Dehydroquinate <=> 3-Dehydroshikimate. 3-Dehydroquinate <=> 3-Dehydroshikimate + H2O (R03084, EC 4.2.1.10). Catalysed by 3-dehydroquinate dehydratase II: aroQ (Deide_17680), Deide_1p01350.
4) 3-Dehydroshikimate <=> Shikimate. Reaction R02413. No gene is listed for this step.
5) Shikimate => Shikimate 3-phosphate. ATP + Shikimate <=> ADP + Shikimate 3-phosphate (R02412, EC 2.7.1.71). Catalysed by shikimate kinase: aroK (Deide_17660).
6) Shikimate 3-phosphate <=> 5-O-(1-Carboxyvinyl)-3-phosphoshikimate. Phosphoenolpyruvate + Shikimate 3-phosphate <=> Orthophosphate + 5-O-(1-Carboxyvinyl)-3-phosphoshikimate (R03460, EC 2.5.1.19). Catalysed by 3-phosphoshikimate 1-carboxyvinyltransferase: Deide_08940.
7) 5-O-(1-Carboxyvinyl)-3-phosphoshikimate => Chorismate. 5-O-(1-Carboxyvinyl)-3-phosphoshikimate <=> Chorismate + Orthophosphate (R01714, EC 4.2.3.5). Catalysed by chorismate synthase: aroC (Deide_17650).

[Further reactions]
- Chorismate <=> Prephenate (R01715, EC 5.4.99.5). Catalysed by 3-deoxy-7-phosphoheptulonate synthase / chorismate mutase: aroA.
- Prephenate => Phenylpyruvate. Prephenate <=> Phenylpyruvate + H2O + CO2 (R01373, EC 4.2.1.51). Catalysed by prephenate dehydratase: Deide_11150.
- Phenylpyruvate <=> L-Phenylalanine. L-Phenylalanine + 2-Oxoglutarate <=> Phenylpyruvate + L-Glutamate (R00694, EC 2.6.1.1, 2.6.1.9). Catalysed by aspartate aminotransferase: Deide_14530; histidinol-phosphate aminotransferase: Deide_02400, hisC (Deide_2p01710).
- Prephenate <=> 3-(4-Hydroxyphenyl)pyruvate. Prephenate + NAD+ <=> 3-(4-Hydroxyphenyl)pyruvate + CO2 + NADH + H+ (R01728, EC 1.3.1.12). Catalysed by prephenate dehydrogenase: Deide_10960.
- 3-(4-Hydroxyphenyl)pyruvate <=> L-Tyrosine. L-Tyrosine + 2-Oxoglutarate <=> 3-(4-Hydroxyphenyl)pyruvate + L-Glutamate (R00734, EC 2.6.1.1, 2.6.1.9). Catalysed by aspartate aminotransferase: Deide_14530; histidinol-phosphate aminotransferase: Deide_02400, hisC.
- L-Arogenate => L-Phenylalanine. L-Arogenate <=> L-Phenylalanine + H2O + CO2 (R00691, EC 4.2.1.51). Catalysed by prephenate dehydratase: Deide_11150.
- 3-Dehydroshikimate => 3,4-Dihydroxybenzoate. 3-Dehydroshikimate <=> 3,4-Dihydroxybenzoate + H2O (R01627, EC 4.2.1.118). Catalysed by 3-dehydroshikimate dehydratase: Deide_1p01390.
- Shikimate <=> 3-Dehydroshikimate. Shikimate + NAD+ <=> 3-Dehydroshikimate + NADH + H+ (R06847, EC 1.1.1.24). Catalysed by quinate/shikimate dehydrogenase (NAD+): Deide_1p01400.
- Indoleglycerol phosphate <=> Indole. Indoleglycerol phosphate <=> Indole + D-Glyceraldehyde 3-phosphate (R02340, EC 4.2.1.20). Catalysed by tryptophan synthase alpha chain: Deide_11750; tryptophan synthase beta chain: Deide_11760.
- Indole => L-Tryptophan. L-Serine + Indole <=> L-Tryptophan + H2O (R00674, EC 4.2.1.20). Catalysed by tryptophan synthase alpha chain: Deide_11750; tryptophan synthase beta chain: Deide_11760.
- Quinate <=> 3-Dehydroquinate. Quinate + NAD+ <=> 3-Dehydroquinate + NADH + H+ (R01872, EC 1.1.1.24). Catalysed by quinate/shikimate dehydrogenase (NAD+): Deide_1p01400.

[Modules complete in this genome]
- Tryptophan biosynthesis, chorismate => tryptophan (M00023)
